Ascorbate and aldarate metabolism - Nitrospira moscoviensis
KEGG pathway nmv00053
Organism: Nitrospira moscoviensis (Prokaryotes > Bacteria > Nitrospirota > Nitrospira)
Genes are placed on KEGG's reference pathway by orthology. The organism may not use every step.
Class: Metabolism > Carbohydrate metabolism

[UDP-GlcA/GalA biosynthesis, UDP-Glc => UDP-GlcA => UDP-GalA (module M00999, complete in this genome)]
Step 1: UDP-glucose => UDP-glucuronate. UDP-glucose + H2O + 2 NAD+ <=> UDP-glucuronate + 2 NADH + 2 H+ (R00286, EC 1.1.1.22). Catalysed by UDPglucose 6-dehydrogenase: udg (NITMOv2_4494).
Step 2: UDP-glucuronate <=> UDP-D-galacturonate (R01385, EC 5.1.3.6). Catalysed by UDP-glucuronate 4-epimerase: NITMOv2_4523.

[Further reactions]
  L-Gulonate <=> L-Gulono-1,4-lactone. L-Gulono-1,4-lactone + H2O <=> L-Gulonate (R02933, EC 3.1.1.17). Catalysed by gluconolactonase: NITMOv2_4019, NITMOv2_4020.

[Modules complete in this genome]
  UDP-GlcA/GalA biosynthesis, UDP-Glc => UDP-GlcA => UDP-GalA (M00999)
